MapMan bin: Chromatin organisation > post-translational histone modification > histone deacetylation > HD1 histone deacetylase family
Species: Lupinus albus
Database: MapMan bin assignment (PLAZA 5.0)
Identifier: 12.3.2.1
Parent bin: Chromatin organisation > post-translational histone modification > histone deacetylation
Child terms with annotated genes: Chromatin organisation > post-translational histone modification > histone deacetylation > HD1 histone deacetylase family > class-I histone deacetylase activities (33); Chromatin organisation > post-translational histone modification > histone deacetylation > HD1 histone deacetylase family > class-II histone deacetylase (6); Chromatin organisation > post-translational histone modification > histone deacetylation > HD1 histone deacetylase family > class-III histone deacetylase (1)

Chromatin organisation > post-translational histone modification > histone deacetylation > HD1 histone deacetylase family > class-I histone deacetylase activities (33):
- Lalb_Chr01g0008251
- Lalb_Chr01g0010131
- Lalb_Chr02g0141981
- Lalb_Chr02g0149761
- Lalb_Chr03g0033721
- Lalb_Chr03g0035991
- Lalb_Chr05g0217341
- Lalb_Chr05g0217351
- Lalb_Chr05g0226131
- Lalb_Chr06g0162221
- Lalb_Chr06g0168741
- Lalb_Chr06g0176551
- Lalb_Chr07g0182931
- Lalb_Chr08g0245421
- Lalb_Chr08g0245801
- Lalb_Chr09g0334001
- Lalb_Chr10g0097651
- Lalb_Chr11g0062421
- Lalb_Chr11g0070321
- Lalb_Chr12g0201841
- Lalb_Chr14g0369081
- Lalb_Chr14g0375981
- Lalb_Chr14g0375991
- Lalb_Chr16g0378751
- Lalb_Chr16g0382591
- Lalb_Chr16g0382601
- Lalb_Chr16g0388841
- Lalb_Chr19g0129611
- Lalb_Chr19g0131791
- Lalb_Chr19g0136691
- Lalb_Chr21g0311771
- Lalb_Chr21g0319171
- Lalb_Chr24g0399051

Chromatin organisation > post-translational histone modification > histone deacetylation > HD1 histone deacetylase family > class-II histone deacetylase (6):
Lalb_Chr07g0178611, Lalb_Chr12g0197171, Lalb_Chr13g0302311, Lalb_Chr14g0375981, Lalb_Chr14g0375991, Lalb_Chr16g0392561

Chromatin organisation > post-translational histone modification > histone deacetylation > HD1 histone deacetylase family > class-III histone deacetylase (1):
- Lalb_Chr14g0367721
